Disease: Diencephalic-Mesencephalic Junction Dysplasia Syndrome 1
Species: Mus musculus
Database: Rat Genome Database disease ontology annotations
Identifier: DOID:9002568
Synonyms: DMJDS1; microcephaly, seizures, spasticity, and brain calcification; MISSBC
Parent terms: is a microcephaly; is a Diencephalic-Mesencephalic Junction Dysplasia Syndromes
Evidence codes: ISO sequence orthology

Genes annotated directly (1):
- Pcdh12 (protocadherin 12): ISO from OMIM; ISO from ClinVar PMID:25741868
